TCA cycle, glyoxylate bypass in Pelagovum pacificum SM1903

Genome GCF_016134045.1 (Alphaproteobacteria); 2 of 2 orthologous groups present.

- AceA, Isocitrate lyase (COG2224; EC 4.1.3.1): I8N54_RS11465 (WP_140192430.1, 536 aa)
- AceB, Malate synthase (COG2225; EC 2.3.3.9): I8N54_RS05260 (WP_140193568.1, 718 aa)
